MapMan bin: Multi-process regulation > TOR (Target Of Rapamycin) signalling > TORC complex
Species: Trochodendron aralioides
Database: MapMan bin assignment (PLAZA 5.0)
Identifier: 27.10.1
Parent bin: Multi-process regulation > TOR (Target Of Rapamycin) signalling
Child terms with annotated genes: Multi-process regulation > TOR (Target Of Rapamycin) signalling > TORC complex > phosphatidylinositol kinase component TOR (3); Multi-process regulation > TOR (Target Of Rapamycin) signalling > TORC complex > regulatory component RAPTOR (2); Multi-process regulation > TOR (Target Of Rapamycin) signalling > TORC complex > regulatory component LST8 (1)

Multi-process regulation > TOR (Target Of Rapamycin) signalling > TORC complex > phosphatidylinositol kinase component TOR (3):
TAR381G0773, TAR625G0605, TAR625G0640

Multi-process regulation > TOR (Target Of Rapamycin) signalling > TORC complex > regulatory component RAPTOR (2):
TAR369G0139 TAR623G1646

Multi-process regulation > TOR (Target Of Rapamycin) signalling > TORC complex > regulatory component LST8 (1):
TAR628G0315
